External stimuli response > light > red/far red light > substrate adaptor module of CUL4-DDB1 ubiquitin ligase complex > regulator component SPA
Miscanthus sinensis, MapMan bin assignment (PLAZA 5.0)

Identifier: 26.1.1.3.2
Parent bin: External stimuli response > light > red/far red light > substrate adaptor module of CUL4-DDB1 ubiquitin ligase complex

Genes assigned to this bin (3):
- Misin16G240100
- Misin06G238000
- Misin17G247800
